MapMan bin: Secondary metabolism > terpenoids > carotenoid biosynthesis > carotenes > lycopene beta cyclase (LCY-b)
Species: Lactuca sativa
Database: MapMan bin assignment (PLAZA 5.0)
Identifier: 9.1.6.1.6
Parent bin: Secondary metabolism > terpenoids > carotenoid biosynthesis > carotenes

Genes assigned to this bin (2):
- Lsat_1_v5_gn_5_159240
- Lsat_1_v5_gn_6_38441
